# AIMP2
Organism: Homo sapiens
Evidence: text mining, prediction, high-throughput screens or automatic expansion of pathway diagrams; not curated as such by hand
Identifier: Q13155
Protein name: Aminoacyl tRNA synthase complex-interacting multifunctional protein 2

Text-mined or predicted regulation:
MSC (Musculin) induces transcription of AIMP2 [ExTRI; PMID 23159739]
Transcription factors without a cited paper, each regulates transcription of AIMP2: CEBPA, FOXA1, TFAP2C [PAZAR, DoRothEA confidence D]; E2F6, MAX, NFYA, NFYB [ENCODE-proximal]